Alanine, aspartate and glutamate metabolism - Streptomyces phaeolivaceus
KEGG pathway sphv00250
Organism: Streptomyces phaeolivaceus (Prokaryotes > Bacteria > Actinomycetota > Streptomyces)
The steps and any description are KEGG's general ones. This genome's genes are matched to them by orthology.
Class: Metabolism > Amino acid metabolism

GABA (gamma-Aminobutyrate) shunt (module M00027, complete in this genome):
1. L-Glutamate => 4-Aminobutanoate. L-Glutamate <=> 4-Aminobutanoate + CO2 (R00261, EC 4.1.1.15). Catalysed by glutamate decarboxylase: F9278_29005.
2. 4-Aminobutanoate <=> Succinate semialdehyde. 4-Aminobutanoate + 2-Oxoglutarate <=> Succinate semialdehyde + L-Glutamate (R01648, EC 2.6.1.19). Catalysed by 4-aminobutyrate aminotransferase: F9278_39300; 4-aminobutyrate aminotransferase / (S)-3-amino-2-methylpropionate transaminase / 5-aminovalerate transaminase: gabT (F9278_35695), gabT (F9278_41900).
3. Succinate semialdehyde => Succinate. Succinate semialdehyde + NAD+ + H2O <=> Succinate + NADH + H+ (R00713, EC 1.2.1.16). Catalysed by succinate-semialdehyde dehydrogenase / glutarate-semialdehyde dehydrogenase: F9278_05585, F9278_31090, F9278_41885. Alternatively: Succinate semialdehyde + NADP+ + H2O <=> Succinate + NADPH + H+ (R00714, EC 1.2.1.16, 1.2.1.79). Catalysed by succinate-semialdehyde dehydrogenase / glutarate-semialdehyde dehydrogenase: F9278_05585, F9278_31090, F9278_41885.

Further reactions:
- L-Glutamate <=> Ammonia + 2-Oxoglutarate. L-Glutamate + NAD+ + H2O <=> 2-Oxoglutarate + Ammonia + NADH + H+ (R00243, EC 1.4.1.2, 1.4.1.3). Catalysed by glutamate dehydrogenase (NAD(P)+): F9278_40880; glutamate dehydrogenase: F9278_18350.
- L-Glutamate <=> Ammonia + 2-Oxoglutarate. L-Glutamate + NADP+ + H2O <=> 2-Oxoglutarate + Ammonia + NADPH + H+ (R00248, EC 1.4.1.13, 1.4.1.3). Catalysed by glutamate dehydrogenase (NAD(P)+): F9278_40880; glutamate synthase (NADPH) large chain: gltB (F9278_10425), F9278_25700; glutamate synthase (NADPH) small chain: F9278_10040, F9278_10420.
- L-Glutamine + 2-Oxoglutarate => L-Glutamate. 2 L-Glutamate + NADP+ <=> L-Glutamine + 2-Oxoglutarate + NADPH + H+ (R00114, EC 1.4.1.13). Catalysed by glutamate synthase (NADPH) large chain: gltB, F9278_25700; glutamate synthase (NADPH) small chain: F9278_10040, F9278_10420.
- L-Glutamate => L-Glutamine. ATP + L-Glutamate + Ammonia <=> ADP + Orthophosphate + L-Glutamine (R00253, EC 6.3.1.2). Catalysed by glutamine synthetase: F9278_07650, glnA (F9278_11360), F9278_11415, F9278_11590, F9278_27660, glnT (F9278_28570).
- L-Glutamine => Ammonia + L-Glutamate. L-Glutamine + H2O <=> L-Glutamate + Ammonia (R00256, EC 3.5.1.2, 6.3.5.5). Catalysed by glutaminase: F9278_02885; carbamoyl-phosphate synthase large subunit: carB (F9278_06885); carbamoyl-phosphate synthase small subunit: carA (F9278_06890); phosphoribosylformylglycinamidine synthase subunit PurQ / glutaminase: purQ (F9278_22795).
- L-Glutamine => Carbamoyl phosphate. 2 ATP + L-Glutamine + HCO3- + H2O <=> 2 ADP + Orthophosphate + L-Glutamate + Carbamoyl phosphate (R00575, EC 6.3.5.5). Catalysed by carbamoyl-phosphate synthase large subunit: carB; carbamoyl-phosphate synthase small subunit: carA.
- L-Glutamine => D-Glucosamine 6-phosphate. L-Glutamine + D-Fructose 6-phosphate <=> L-Glutamate + D-Glucosamine 6-phosphate (R00768, EC 2.6.1.16). Catalysed by glutamine---fructose-6-phosphate transaminase (isomerizing): glmS (F9278_16790), glmS (F9278_30845).
- L-Glutamine => 5-Phosphoribosylamine. 5-Phosphoribosylamine + Diphosphate + L-Glutamate <=> L-Glutamine + 5-Phospho-alpha-D-ribose 1-diphosphate + H2O (R01072, EC 2.4.2.14). Catalysed by amidophosphoribosyltransferase: F9278_22745.
- (S)-1-Pyrroline-5-carboxylate <=> L-Glutamate. (S)-1-Pyrroline-5-carboxylate + NAD+ + 2 H2O <=> L-Glutamate + NADH + H+ (R00707, EC 1.2.1.88). Catalysed by 1-pyrroline-5-carboxylate dehydrogenase: pruA (F9278_34990).
- (S)-1-Pyrroline-5-carboxylate <=> L-Glutamate. (S)-1-Pyrroline-5-carboxylate + NADP+ + 2 H2O <=> L-Glutamate + NADPH + H+ (R00708, EC 1.2.1.88). Catalysed by 1-pyrroline-5-carboxylate dehydrogenase: pruA.
- L-Alanine <=> Pyruvate. L-Alanine + 2-Oxoglutarate <=> Pyruvate + L-Glutamate (R00258, EC 2.6.1.2). Catalysed by alanine-synthesizing transaminase: F9278_32140, F9278_39065.
- Pyruvate => L-Alanine. L-Alanine + NAD+ + H2O <=> Pyruvate + Ammonia + NADH + H+ (R00396, EC 1.4.1.1). Catalysed by alanine dehydrogenase: ald (F9278_08700).
- L-Aspartate <=> Oxaloacetate. L-Aspartate + 2-Oxoglutarate <=> Oxaloacetate + L-Glutamate (R00355, EC 2.6.1.1). Catalysed by aspartate aminotransferase: F9278_30475.
- L-Aspartate => Oxaloacetate. L-Aspartate + H2O + Oxygen <=> Oxaloacetate + Ammonia + Hydrogen peroxide (R00357, EC 1.4.3.16). Catalysed by L-aspartate oxidase: F9278_29160.
- L-Aspartate => Fumarate. L-Aspartate <=> Fumarate + Ammonia (R00490, EC 4.3.1.1). Catalysed by aspartate ammonia-lyase: aspA (F9278_02890), F9278_41680.
- L-Aspartate <=> L-Asparagine. ATP + L-Aspartate + L-Glutamine + H2O <=> AMP + Diphosphate + L-Asparagine + L-Glutamate (R00578, EC 6.3.5.4). Catalysed by asparagine synthase (glutamine-hydrolysing): F9278_38860.
- L-Aspartate => N6-(1,2-Dicarboxyethyl)-AMP. GTP + IMP + L-Aspartate <=> GDP + Orthophosphate + N6-(1,2-Dicarboxyethyl)-AMP (R01135, EC 6.3.4.4). Catalysed by adenylosuccinate synthase: F9278_26665.
- N6-(1,2-Dicarboxyethyl)-AMP => Fumarate. N6-(1,2-Dicarboxyethyl)-AMP <=> Fumarate + AMP (R01083, EC 4.3.2.2). Catalysed by adenylosuccinate lyase: F9278_05880.
- L-Aspartate => N-Carbamoyl-L-aspartate. Carbamoyl phosphate + L-Aspartate <=> Orthophosphate + N-Carbamoyl-L-aspartate (R01397, EC 2.1.3.2). Catalysed by aspartate carbamoyltransferase catalytic subunit: F9278_06905.
- L-Aspartate => N-(L-Arginino)succinate. ATP + L-Citrulline + L-Aspartate <=> AMP + Diphosphate + N-(L-Arginino)succinate (R01954, EC 6.3.4.5). Catalysed by argininosuccinate synthase: argG (F9278_25000).
- N-(L-Arginino)succinate => Fumarate. N-(L-Arginino)succinate <=> Fumarate + L-Arginine (R01086, EC 4.3.2.1). Catalysed by argininosuccinate lyase: argH (F9278_07365).

Modules complete in this genome:
- GABA (gamma-Aminobutyrate) shunt (M00027)
